Sulfate assimilation in Echinococcus multilocularis

Class: Sulfur metabolism. Proteins placed by automatic annotation (unreviewed entries).

Member: sulfate adenylyltransferase (EC 2.7.7.4). Genes: EmuJ_000924000 (A0A068YGU8)
  sulfate + ATP + H(+) = adenosine 5'-phosphosulfate + diphosphate [RHEA:18133]
